A KEGG organism pathway
Organism: Turicibacter sanguinis (Prokaryotes > Bacteria > other Bacillota > Turicibacter)
The steps and any description are KEGG's general ones. This genome's genes are matched to them by orthology.

Genes
HLK68_01525: undecaprenyl-phosphate alpha-N-acetylglucosaminyl 1-phosphate transferase [K02851; EC 2.7.8.33, 2.7.8.35]

This pathway is O-Antigen repeat unit biosynthesis - Turicibacter sanguinis.
KEGG pathway tsg00542
Class: Metabolism > Glycan biosynthesis and metabolism
